Nitrogen metabolism in Streptomyces varsoviensis NRRL ISP 5346
Subsystem of EMBL GEMs Streptomyces varsoviensis NRRL ISP 5346, a genome-scale metabolic model of Streptomyces varsoviensis NRRL ISP 5346. It holds 10 reactions and 9 genes.
The model file names no subsystems; reactions are grouped by the subsystem or pathway that their identifiers have in BiGG, VMH, KEGG or MetaCyc, so a group may be only a fragment of its pathway.

1. Agmatine deaminase (AGMDA), EC 3.5.3.12
   Agmatine + H2O -> H+ + Ammonium + N-Carbamoylputrescine  (cytosol)

2. N-carbamoylputrescine amidohydrolase (CBPAH)
   2 H+ + 2 H2O + N-Carbamoylputrescine -> Bicarbonate + Ammonium + Putrescine  (cytosol)
   Genes: WP_030886265.1

3. Cyanate aminohydrolase (CYNTAH), EC 4.2.1.104
   Cyanate + 3 H+ + Bicarbonate -> 2 CO2 + Ammonium  (cytosol)
   Genes: WP_030874771.1

4. Allantoinase (ALLTN), EC 3.5.2.5
   Allantoin + H2O -> Allantoate + H+  (cytosol)
   Genes: WP_030886092.1 or WP_030887651.1 or WP_037967204.1

5. GLYCL 2 (GLYCL_2), EC 2.1.2.10
   CO2 + 5,10-Methylenetetrahydrofolate + NADH + Ammonium -> Glycine + NAD+ + 5,6,7,8-Tetrahydrofolate  (cytosol)
   Genes: WP_030885850.1

6. Carboxylic acid dissociation (H2CO3D)
   CO2 + H2O <-> Carbonic acid  (cytosol)
   Genes: WP_048831466.1 or WP_048831882.1

7. Nitric oxide dioxygenase (NODOx), EC 1.14.12.17
   NADH + 2 Nitric oxide + 2 O2 -> H+ + NAD+ + 2 Nitrate  (cytosol)
   Genes: WP_030886212.1

8. Nitric oxide dioxygenase (NODOy), EC 1.14.12.17
   NADPH + 2 Nitric oxide + 2 O2 -> H+ + NADP+ + 2 Nitrate  (cytosol)
   Genes: WP_030886212.1

9. Nitrite Reductase (Ubiquinole-8, periplasm) (NTRIR3pp)
   3 Ubiquinol-8 [cytosol] + 2 H+ [periplasm] + Nitrite [periplasm] -> 3 Ubiquinone-8 [cytosol] + 2 H2O [periplasm] + Ammonium [periplasm]

10. Ureidoglycolate hydrolase (UGLYCH), EC 3.5.3.19
   2 H+ + H2O + (-)-Ureidoglycolate -> CO2 + Glyoxylate + 2 Ammonium  (cytosol)

Genes: WP_030886092.1, WP_030887651.1, WP_037967204.1, WP_030886265.1, WP_030874771.1, WP_030885850.1, WP_048831466.1, WP_048831882.1, WP_030886212.1